Clusters of the STRING functional association network
Organism: Callithrix jacchus

Mixed, incl. Outer dense fibre protein 2-related, and Meiosis: OLFML2A, SLC26A8, TSSK6, SEPTIN4, ODF2L
Coronin, and Regulation of protein import: CORO1B, ARHGEF5, CORO6, CORO1C, TMEM250
Mixed, incl. Cell shape, and Rhomboid serine protease: ZNRD2, RHBDF1, ADAM7, CDC42EP2, SLC25A45, FRMD8
Mixed, incl. Interleukin-1 receptor type II, and Vesicle targeting, trans-Golgi to endosome: BRSK1, IL1RAPL2, DACH2, ADAMTS19, AP1AR, POLR2M, MYZAP, NHSL2
Mixed, incl. Nucleotide receptor activity, and Golgi 4-transmembrane spanning transporter: PPFIA1, P2RX7, P2RX4, CDCA4, KCNC1, PANX1, F7DN29_CALJA, ARHGAP30, CORO1A, F7CER1_CALJA, ACRBP, P2RX1, KDM4C, P2RX2, TBXAS1, ADORA3, SNX31, P2RX6, USP36, IGSF6, P2RY6, P2RY2, NIPA2, USP42, SASH3, LRRTM2, THEG, ZNF106, PANX2, FBRSL1, ENSCJAP00000056633, ZDHHC22, FAM163B, ZNF768, CPEB4, ANO8, LAPTM4A, ZC2HC1B, ENSCJAP00000069336, GPR34, P2RX3, P2RY4, P2RY13, LAPTM5, KCNAB2, LOC108588767, P2RY12
Mixed, incl. Golgi 4-transmembrane spanning transporter, and Nucleotide-like (purinergic) receptors: PPFIA1, CDCA4, F7DN29_CALJA, ARHGAP30, CORO1A, ACRBP, KDM4C, TBXAS1, ADORA3, SNX31, IGSF6, NIPA2, SASH3, LRRTM2, THEG, ZNF106, ZDHHC22, FAM163B, LAPTM4A, ZC2HC1B, ENSCJAP00000069336, GPR34, P2RY13, LAPTM5, P2RY12
Mixed, incl. Nucleotide-like (purinergic) receptors, and FAM163 family: PPFIA1, ACRBP, TBXAS1, ADORA3, SNX31, IGSF6, LRRTM2, THEG, ZNF106, ZDHHC22, FAM163B, ZC2HC1B, GPR34, P2RY13, P2RY12
G protein-coupled purinergic nucleotide receptor activity, and thromboxane-A synthase activity: TBXAS1, IGSF6, GPR34, P2RY13, P2RY12
Mixed, incl. FAM163 family, and Liprin-alpha, SAM domain repeat 3: PPFIA1, LRRTM2, ZNF106, ZDHHC22, FAM163B, ZC2HC1B
Mixed, incl. Uropod organization, and SAM/SH3 domain-containing: CDCA4, ARHGAP30, CORO1A, KDM4C, NIPA2, SASH3
Mixed, incl. ATP P2X receptor, and G protein-coupled UTP receptor activity: P2RX7, P2RX4, KCNC1, PANX1, F7CER1_CALJA, P2RX1, P2RX2, P2RX6, USP36, P2RY6, P2RY2, USP42, PANX2, FBRSL1, ENSCJAP00000056633, ZNF768, CPEB4, ANO8, P2RX3, P2RY4, KCNAB2, LOC108588767
ATP P2X receptor, and G protein-coupled UTP receptor activity: P2RX7, P2RX4, F7CER1_CALJA, P2RX1, P2RX2, P2RX6, USP36, P2RY6, P2RY2, USP42, FBRSL1, ENSCJAP00000056633, ZNF768, CPEB4, P2RX3, P2RY4, LOC108588767
ATP P2X receptor, and G protein-coupled UTP receptor activity: P2RX7, P2RX4, F7CER1_CALJA, P2RX1, P2RX2, P2RX6, P2RY6, P2RY2, ENSCJAP00000056633, CPEB4, P2RX3
ATP P2X receptor: P2RX7, P2RX4, P2RX1, P2RX6, P2RX3
Innexin, and Potassium channel, voltage dependent, Kv3: KCNC1, PANX1, PANX2, ANO8, KCNAB2
Mostly uncharacterized, incl. Torsin 1/2, and Positive regulation of hippo signaling: IQCJ, C18orf54, DONSON, PRSS53, CCDC150, NEMP2, NOVA1, FAM13A, SEMA5B, SLC49A4, IQCK, TMEM63B, UBALD2, CCDC84, CCNI, PGAP4, MYPN, HERC4, C3orf14, TOR1B, TOR1A, RCC1L, CARNMT1, NRGN, TOR1AIP2, ENSCJAP00000054650, C9orf85, ZFAND5, TMEM74B, ENSCJAP00000068661, ENSCJAP00000071078, KCNA1, IQCJ-SCHIP1, CCDC77, CCDC34, EVA1C, GSTCD
Mostly uncharacterized, incl. Torsin 1/2, and Regulator of chromosome condensation (RCC1) repeat: C18orf54, DONSON, CCDC150, NEMP2, FAM13A, SEMA5B, SLC49A4, IQCK, TMEM63B, UBALD2, CCDC84, CCNI, MYPN, HERC4, C3orf14, TOR1B, TOR1A, RCC1L, CARNMT1, TOR1AIP2, ENSCJAP00000054650, ENSCJAP00000068661, ENSCJAP00000071078, KCNA1, CCDC77, CCDC34, EVA1C, GSTCD
Mostly uncharacterized, incl. Regulator of chromosome condensation (RCC1) repeat, and NEMP family: C18orf54, DONSON, CCDC150, NEMP2, FAM13A, SEMA5B, SLC49A4, IQCK, UBALD2, MYPN, HERC4, C3orf14, RCC1L, CARNMT1, CCDC77, CCDC34, EVA1C, GSTCD
Mostly uncharacterized, incl. NEMP family, and FAM176 family: C18orf54, DONSON, CCDC150, NEMP2, SEMA5B, SLC49A4, IQCK, UBALD2, C3orf14, CARNMT1, CCDC77, CCDC34, EVA1C
Mixed, incl. NEMP family, and Carnosine metabolic process: C18orf54, NEMP2, C3orf14, CARNMT1, CCDC77, CCDC34
Mixed, incl. Suppressor-of-White-APricot splicing regulator, and Survival motor neuron, Tudor domain: SUGP1, SMNDC1, RBM17, DHX15, RBM10, CHERP, U2SURP
Mixed, incl. Protein FAM13, and Methyltransferase domain: FAM13A, MYPN, HERC4, RCC1L, GSTCD
Mixed, incl. Torsin 1/2, and Torsin-1A-interacting protein 1/2: TMEM63B, CCNI, TOR1B, TOR1A, TOR1AIP2, ENSCJAP00000054650, KCNA1
Positive regulation of hippo signaling, and Dendritic spine head: IQCJ, PRSS53, NOVA1, NRGN, IQCJ-SCHIP1
Mostly uncharacterized, incl. Insulin growth factor-like family, and Activation of SMO: ANXA13, DLG5, PLSCR2, FRMD5, NDNF, CDH20, OXNAD1, RFTN1, PLCL2, NKAIN2, CFAP61, DLK2, GCA, IGFLR1, EVC2, EVC, NRIP3, ZDHHC2, LURAP1L, F6WFB7_CALJA, LOC100403539, EFCAB7, FCAMR, CALCOCO1, IQCE, SLC10A4, GALNT15, CSRP1, FBXO10, KCNK1, NKAIN1, CPEB2, FAM104A, EPB41L2, ATP6V1FNB, THEGL, PRXL2B, KCNH7, TEX49, HAVCR1, MYRF, ENSCJAP00000069827, CCDC127, FAM53A
Mixed, incl. Insulin growth factor-like family, and Activation of SMO: DLG5, FRMD5, NDNF, CDH20, OXNAD1, RFTN1, PLCL2, NKAIN2, DLK2, IGFLR1, EVC2, EVC, NRIP3, ZDHHC2, LURAP1L, F6WFB7_CALJA, LOC100403539, EFCAB7, FCAMR, IQCE, SLC10A4, GALNT15, CSRP1, FBXO10, KCNK1, NKAIN1, HAVCR1, MYRF, ENSCJAP00000069827, FAM53A
Mixed, incl. Activation of SMO, and Raftlin: DLG5, OXNAD1, RFTN1, PLCL2, EVC2, EVC, EFCAB7, FCAMR, IQCE, GALNT15, CSRP1, KCNK1, HAVCR1, MYRF, FAM53A
Mixed, incl. Raftlin, and Chaperone of endosialidase: OXNAD1, RFTN1, PLCL2, FCAMR, GALNT15, CSRP1, KCNK1, HAVCR1, MYRF, FAM53A
Mixed, incl. Chaperone of endosialidase, and Inward rectifier potassium channel complex: FCAMR, CSRP1, KCNK1, MYRF, FAM53A
Activation of SMO: DLG5, EVC2, EVC, EFCAB7, IQCE
Mixed, incl. Insulin growth factor-like family, and Na,K-Atpase Interacting protein: FRMD5, CDH20, NKAIN2, DLK2, IGFLR1, LURAP1L, F6WFB7_CALJA, LOC100403539, FBXO10, NKAIN1, ENSCJAP00000069827
Na,K-Atpase Interacting protein, and Insulin growth factor-like family: NKAIN2, DLK2, F6WFB7_CALJA, LOC100403539, NKAIN1
Mostly uncharacterized, incl. Family 104, and Testicular haploid expressed repeat: ANXA13, PLSCR2, CFAP61, GCA, CALCOCO1, CPEB2, FAM104A, EPB41L2, ATP6V1FNB, THEGL, PRXL2B, KCNH7, TEX49, CCDC127
Mixed, incl. Calcium binding and coiled-coil domain-like, and Negative regulation of cytoplasmic translational elongation: ANXA13, PLSCR2, GCA, CALCOCO1, CPEB2, EPB41L2, KCNH7
Mixed, incl. Family 104, and Testicular haploid expressed repeat: CFAP61, FAM104A, ATP6V1FNB, THEGL, PRXL2B, TEX49, CCDC127
Mixed, incl. RNA N6-methyladenosine methyltransferase complex, and Alpha-ketoglutarate-dependent dioxygenase AlkB-like superfamily: VIRMA, ALKBH5, PRR11, PRRC2A, SCRN3, CDH24, METTL3, YTHDF3, EEF1AKNMT, UBAP2L, ALKBH6, GPR182, WTAP, METTL16, EDRF1, ZCCHC4, RIDA, YTHDC2, ANKHD1, ZC3H13, ALKBH1, ANKDD1B, PCIF1, TMED5, DELE1, ZNF787, RBM26, RBM27, CBLL1, YTHDF2, RBM15, PRRC2C, ENSCJAP00000054069, SON, RBM15B, ENSCJAP00000056784, KBTBD3, LARP1B, PLAGL2, ALKBH4, ALKBH7, METTL14, YTHDC1, FTO, ZC3H10, TM9SF4, ENSCJAP00000069284, CLUH, ENSCJAP00000071740, ENSCJAP00000072626, ALKBH8, ENSCJAP00000074146, PLPP6, ENSCJAP00000078107, YTHDF1
Mixed, incl. RNA N6-methyladenosine methyltransferase complex, and Alpha-ketoglutarate-dependent dioxygenase AlkB-like superfamily: VIRMA, ALKBH5, PRR11, PRRC2A, SCRN3, CDH24, METTL3, YTHDF3, UBAP2L, ALKBH6, WTAP, METTL16, ZCCHC4, RIDA, YTHDC2, ANKHD1, ZC3H13, ALKBH1, ANKDD1B, PCIF1, DELE1, ZNF787, RBM26, RBM27, CBLL1, YTHDF2, RBM15, PRRC2C, ENSCJAP00000054069, SON, RBM15B, ENSCJAP00000056784, KBTBD3, ALKBH4, ALKBH7, METTL14, YTHDC1, FTO, ZC3H10, ENSCJAP00000069284, CLUH, ENSCJAP00000071740, ENSCJAP00000072626, ALKBH8, ENSCJAP00000074146, ENSCJAP00000078107, YTHDF1
Mixed, incl. RNA N6-methyladenosine methyltransferase complex, and Alpha-ketoglutarate-dependent dioxygenase AlkB-like superfamily: VIRMA, ALKBH5, PRR11, SCRN3, METTL3, YTHDF3, ALKBH6, WTAP, METTL16, ZCCHC4, RIDA, YTHDC2, ZC3H13, ALKBH1, PCIF1, DELE1, RBM26, RBM27, CBLL1, YTHDF2, RBM15, ENSCJAP00000054069, RBM15B, ENSCJAP00000056784, KBTBD3, ALKBH4, ALKBH7, METTL14, YTHDC1, FTO, ZC3H10, ENSCJAP00000069284, CLUH, ENSCJAP00000071740, ENSCJAP00000072626, ALKBH8, ENSCJAP00000074146, YTHDF1
Mixed, incl. RNA N6-methyladenosine methyltransferase complex, and Alpha-ketoglutarate-dependent dioxygenase AlkB-like superfamily: VIRMA, ALKBH5, SCRN3, METTL3, YTHDF3, ALKBH6, WTAP, METTL16, ZCCHC4, RIDA, YTHDC2, ZC3H13, ALKBH1, CBLL1, YTHDF2, RBM15, ENSCJAP00000054069, RBM15B, ENSCJAP00000056784, KBTBD3, ALKBH4, ALKBH7, METTL14, YTHDC1, FTO, ENSCJAP00000069284, ENSCJAP00000071740, ALKBH8, YTHDF1
RNA N6-methyladenosine methyltransferase complex, and YT521-B-like domain: VIRMA, ALKBH5, METTL3, YTHDF3, WTAP, METTL16, ZCCHC4, YTHDC2, ZC3H13, CBLL1, RBM15, RBM15B, ENSCJAP00000056784, METTL14, YTHDC1, FTO, YTHDF1
